Carbohydrate metabolism > sucrose metabolism > regulation of sucrose/starch partitioning > bifunctional 6-phosphofructo-2-kinase and fructose-2,6-bisphosphatase
Miscanthus sinensis, MapMan bin assignment (PLAZA 5.0)

Identifier: 3.1.5.1
Parent bin: Carbohydrate metabolism > sucrose metabolism > regulation of sucrose/starch partitioning

Genes assigned to this bin (4):
Misin01G383700, Misin02G379500, Misin16G072900, Misin17G070700
